Energy Metabolism in Methylocapsa aurea KYG T
Subsystem of EMBL GEMs Methylocapsa aurea KYG T, a genome-scale metabolic model of Methylocapsa aurea KYG T. It holds 6 reactions and 5 genes.
The model file names no subsystems; reactions are grouped by the subsystem or pathway that their identifiers have in BiGG, VMH, KEGG or MetaCyc, so a group may be only a fragment of its pathway.

1. Quinon:iron(III) oxidoreductase
   2 Fe3+ [extracellular space] + Ubiquinol [cytosol] → 2 Fe2+ [extracellular space] + 2 H+ [extracellular space] + Ubiquinone [cytosol]

2. NAD:FAD oxidoreductase
   FADH2 + 2 NAD+ + Ferredoxin (reduced form 4:2) ⇌ FAD + 2 NADH + Ferredoxin (oxidized form 4:2)  (cytosol)
   Genes: WP_036263291.1 and WP_036263292.1

3. NADH dehydrogenase
   3 H+ [cytosol] + NADH [cytosol] + Ubiquinone [cytosol] → NAD+ [cytosol] + 2 H+ [extracellular space] + Ubiquinol [cytosol]
   Genes: WP_036257670.1

4. Cytochrome-c oxidase (2 protons translocated) periplasm, EC 1.9.3.1
   4 H+ [cytosol] + 0.5 O2 [cytosol] + 2 Ferrocytochrome C [cytosol] → H2O [cytosol] + 2 H+ [periplasm] + 2 Ferricytochrome c [cytosol]

5. Cytochrome b Cytochrome c electron transfer
   Ferrocytochrome c C42H53FeN8O6S2 + Ferricytochrome c ⇌ Ferricytochrome b + Ferrocytochrome C  (cytosol)
   Genes: WP_036264396.1

6. Cytochrome b Menaquinone oxidoreductase
   Menaquinol 8 [cytosol] + 2 Ferricytochrome b [cytosol] → Menaquinone 8 [cytosol] + 2 H+ [periplasm] + 2 Ferrocytochrome c C42H53FeN8O6S2 [cytosol]
   Genes: WP_084572884.1